# Pik3c2a
Organism: Mus musculus (translated from human by orthology)
Modification: phosphorylation
Protein name: Phosphatidylinositol 4-phosphate 3-kinase C2 domain-containing subunit alpha

Substrates and sites (the sources may list a subunit or partner of the modifying enzyme):
1. Akt1: Ser473 [PhosphoSite]
2. Prkci: Thr563 [PhosphoSite]
3. Rps6kb1: Thr412 [PhosphoSite]
4. Sgk1: Thr256 [PhosphoSite]